Pyrimidine catabolism in Pseudomonas fluorescens Pf 5
Subsystem of AGORA2 Pseudomonas fluorescens Pf 5, a genome-scale metabolic model of Pseudomonas fluorescens Pf 5, version 2.01. It holds 16 reactions and 12 genes.
Reactions are grouped by the subsystem they have in other AGORA2 strains.

1. Cytosine Deaminase (CSND), EC 3.5.4.1
   cytosine + H2O + H+ => Ammonium + uracil  (cytoplasm)
   Genes: PFL_RS20480

2. Dihydropyrimidinase (5, 6-Dihydrouracil) (DHPM1), EC 3.5.2.2
   5,6-dihydrouracil + H2O => N-carbamoyl-beta-alaninate + H+  (cytoplasm)
   Genes: PFL_RS12860

3. B-Ureidopropionase (UPPN), EC 3.5.1.6
   N-carbamoyl-beta-alaninate + H2O + 2 H+ => beta-alanine + CO2 + Ammonium  (cytoplasm)
   Genes: PFL_RS18575 or PFL_RS12870

4. Dihydropyrimidinase (Dihydrothymine) (DHPM2), EC 3.5.2.2
   5,6-dihydrothymine + H2O => 3-Ureidoisobutyrate + H+  (cytoplasm)
   Genes: PFL_RS12860

5. Beta-Ureidopropionase (D-3-Amino-Isobutanoate Forming) (BUP2)
   3-Ureidoisobutyrate + H2O + 2 H+ => D-3-Amino-isobutanoate + CO2 + Ammonium  (cytoplasm)
   Genes: PFL_RS12870 or PFL_RS18575

6. Dihydrothymin Dehydrogenase (NADP) (DURAD2), EC 1.3.1.2
   5,6-dihydrothymine + NADP+ <=> H+ + NADPH + Thymine  (cytoplasm)
   Genes: PFL_RS12850

7. Thymidine Phosphorylase (TMDPP), EC 2.4.2.2, 2.4.2.4
   phosphate + Thymidine <=> 2-Deoxy-D-ribose 1-phosphate + Thymine  (cytoplasm)
   Genes: PFL_RS04335

8. dihydrouracil dehydrogenase (NADP) irreversible (DURADi)
   5,6-dihydrouracil + NADP+ => H+ + NADPH + uracil  (cytoplasm)
   Genes: PFL_RS12850

9. DUTP Diphosphatase (DUTPDP), EC 3.6.1.-, 3.6.1.23, 3.6.1.9
   dUTP + H2O => dUMP + H+ + Diphosphate  (cytoplasm)
   Genes: PFL_RS30685

10. 5-Nucleotidase (dUMP) (NTD1), EC 3.1.3.5, 3.1.3.89
   dUMP + H2O => Deoxyuridine + phosphate  (cytoplasm)
   Genes: PFL_RS21670 or PFL_RS05050 or PFL_RS06100

11. 5-Methylcytosine aminohydrolase (MCSNAH1r), EC 3.5.4.1
   5-Methylcytosine + H2O + H+ => Ammonium + Thymine  (cytoplasm)
   Genes: PFL_RS20480

12. 5-Nucleotidase (dCMP) (NTD3), EC 3.1.3.5, 3.1.3.89
   dCMP + H2O => Deoxycytidine + phosphate  (cytoplasm)
   Genes: PFL_RS21670 or PFL_RS05050

13. 5-Nucleotidase (CMP) (NTD4), EC 3.1.3.5, 3.1.3.91
   CMP + H2O => Cytidine + phosphate  (cytoplasm)
   Genes: PFL_RS05050 or PFL_RS21670

14. 5-Nucleotidase (dTMP) (NTD5), EC 3.1.3.35, 3.1.3.5, 3.1.3.89
   dTMP + H2O => phosphate + Thymidine  (cytoplasm)
   Genes: PFL_RS05050 or PFL_RS21670

15. P1,P4-Bis(5-nucleosyl)-tetraphosphate nucleotidohydrolase (UP4GH), EC 3.6.1.17
   H2O + P1,P4-Bis(5-uridyl) tetraphosphate; UppppU <=> 2 H+ + UMP + UTP  (cytoplasm)
   Genes: PFL_RS25530 or PFL_RS28475

16. 5-Nucleotidase (UMP) (NTD2), EC 3.1.3.5
   H2O + UMP => phosphate + Uridine  (cytoplasm)
   Genes: PFL_RS05050 or PFL_RS21670

Genes: PFL_RS12870, PFL_RS18575, PFL_RS20480, PFL_RS12860, PFL_RS12850, PFL_RS30685, PFL_RS21670, PFL_RS05050, PFL_RS06100, PFL_RS04335, PFL_RS25530, PFL_RS28475